Organism: Methanobrevibacter oralis. Proteins placed by automatic annotation (unreviewed entries).

Sub-pathway: succinate from succinyl-CoA (ligase route)
Step 1 of 1: succinate--CoA ligase (ADP-forming) (EC 6.2.1.5); succinate--CoA ligase (GDP-forming) (EC 6.2.1.4). Genes: sucD_2 (MBORA_12990, A0A166AKQ5), sucC (MBORA_05580, A0A166CEK9)
  succinate + ATP + CoA = succinyl-CoA + ADP + phosphate [RHEA:17661]
  GTP + succinate + CoA = succinyl-CoA + GDP + phosphate [RHEA:22120]

Pathway: tricarboxylic acid cycle (carbohydrate metabolism) in Methanobrevibacter oralis.
